Fatty acid biosynthesis - Mariniflexile rhizosphaerae
KEGG pathway marf00061
Organism: Mariniflexile rhizosphaerae (Prokaryotes > Bacteria > Bacteroidota > Mariniflexile)
Genes are placed on KEGG's reference pathway by orthology. The organism may not use every step.
Class: Metabolism > Lipid metabolism

Fatty acid biosynthesis, elongation (module M00083, complete in this genome)
(1) Acetyl-[acyl-carrier protein] + Malonyl-[acyl-carrier protein] => Acetoacetyl-[acp]. Acetyl-[acyl-carrier protein] + Malonyl-[acyl-carrier protein] <=> Acetoacetyl-[acp] + CO2 + Acyl-carrier protein (R04355, EC 2.3.1.179). Catalysed by 3-oxoacyl-[acyl-carrier-protein] synthase II: CJ739_1650.
(2) Acetoacetyl-[acp] <=> (3R)-3-Hydroxybutanoyl-[acyl-carrier protein]. (3R)-3-Hydroxybutanoyl-[acyl-carrier protein] + NADP+ <=> Acetoacetyl-[acp] + NADPH + H+ (R04533, EC 1.1.1.100). Catalysed by 3-oxoacyl-[acyl-carrier protein] reductase: CJ739_3049, CJ739_3457, CJ739_786, CJ739_851.
(3) (3R)-3-Hydroxybutanoyl-[acyl-carrier protein] <=> But-2-enoyl-[acyl-carrier protein]. (3R)-3-Hydroxybutanoyl-[acyl-carrier protein] <=> But-2-enoyl-[acyl-carrier protein] + H2O (R04428, EC 4.2.1.59). Catalysed by UDP-3-O-[3-hydroxymyristoyl] N-acetylglucosamine deacetylase / 3-hydroxyacyl-[acyl-carrier-protein] dehydratase: CJ739_3462.
(4) But-2-enoyl-[acyl-carrier protein] <=> Butyryl-[acp]. Butyryl-[acp] + NAD+ <=> But-2-enoyl-[acyl-carrier protein] + NADH + H+ (R04429, EC 1.3.1.9). Catalysed by enoyl-[acyl-carrier protein] reductase I: CJ739_4051; enoyl-[acyl-carrier protein] reductase II: CJ739_3978. Alternatively: Butyryl-[acp] + NADP+ <=> But-2-enoyl-[acyl-carrier protein] + NADPH + H+ (R04430, EC 1.3.1.10). Catalysed by enoyl-[acyl-carrier protein] reductase I: CJ739_4051.
(5) Butyryl-[acp] + Malonyl-[acyl-carrier protein] => 3-Oxohexanoyl-[acp]. Butyryl-[acp] + Malonyl-[acyl-carrier protein] <=> 3-Oxohexanoyl-[acp] + CO2 + Acyl-carrier protein (R04952, EC 2.3.1.179). Catalysed by 3-oxoacyl-[acyl-carrier-protein] synthase II: CJ739_1650.
(6) 3-Oxohexanoyl-[acp] <=> (3R)-3-Hydroxyhexanoyl-[acyl-carrier protein]. (3R)-3-Hydroxyhexanoyl-[acyl-carrier protein] + NADP+ <=> 3-Oxohexanoyl-[acp] + NADPH + H+ (R04953, EC 1.1.1.100). Catalysed by 3-oxoacyl-[acyl-carrier protein] reductase: CJ739_3049, CJ739_3457, CJ739_786, CJ739_851.
(7) (3R)-3-Hydroxyhexanoyl-[acyl-carrier protein] <=> trans-Hex-2-enoyl-[acp]. (3R)-3-Hydroxyhexanoyl-[acyl-carrier protein] <=> trans-Hex-2-enoyl-[acp] + H2O (R04954, EC 4.2.1.59). Catalysed by UDP-3-O-[3-hydroxymyristoyl] N-acetylglucosamine deacetylase / 3-hydroxyacyl-[acyl-carrier-protein] dehydratase: CJ739_3462.
(8) trans-Hex-2-enoyl-[acp] <=> Hexanoyl-[acp]. Hexanoyl-[acp] + NAD+ <=> trans-Hex-2-enoyl-[acp] + NADH + H+ (R04955, EC 1.3.1.9). Catalysed by enoyl-[acyl-carrier protein] reductase I: CJ739_4051; enoyl-[acyl-carrier protein] reductase II: CJ739_3978. Alternatively: Hexanoyl-[acp] + NADP+ <=> trans-Hex-2-enoyl-[acp] + NADPH + H+ (R04956, EC 1.3.1.10). Catalysed by enoyl-[acyl-carrier protein] reductase I: CJ739_4051.
(9) Hexanoyl-[acp] + Malonyl-[acyl-carrier protein] => 3-Oxooctanoyl-[acp]. Hexanoyl-[acp] + Malonyl-[acyl-carrier protein] <=> 3-Oxooctanoyl-[acp] + CO2 + Acyl-carrier protein (R04957, EC 2.3.1.179). Catalysed by 3-oxoacyl-[acyl-carrier-protein] synthase II: CJ739_1650.
(10) 3-Oxooctanoyl-[acp] <=> (3R)-3-Hydroxyoctanoyl-[acyl-carrier protein]. (3R)-3-Hydroxyoctanoyl-[acyl-carrier protein] + NADP+ <=> 3-Oxooctanoyl-[acp] + NADPH + H+ (R04536, EC 1.1.1.100). Catalysed by 3-oxoacyl-[acyl-carrier protein] reductase: CJ739_3049, CJ739_3457, CJ739_786, CJ739_851.
(11) (3R)-3-Hydroxyoctanoyl-[acyl-carrier protein] <=> trans-Oct-2-enoyl-[acp]. (3R)-3-Hydroxyoctanoyl-[acyl-carrier protein] <=> trans-Oct-2-enoyl-[acp] + H2O (R04537, EC 4.2.1.59). Catalysed by UDP-3-O-[3-hydroxymyristoyl] N-acetylglucosamine deacetylase / 3-hydroxyacyl-[acyl-carrier-protein] dehydratase: CJ739_3462.
(12) trans-Oct-2-enoyl-[acp] <=> Octanoyl-[acp]. Octanoyl-[acp] + NAD+ <=> trans-Oct-2-enoyl-[acp] + NADH + H+ (R04958, EC 1.3.1.9). Catalysed by enoyl-[acyl-carrier protein] reductase I: CJ739_4051; enoyl-[acyl-carrier protein] reductase II: CJ739_3978. Alternatively: Octanoyl-[acp] + NADP+ <=> trans-Oct-2-enoyl-[acp] + NADPH + H+ (R04959, EC 1.3.1.10). Catalysed by enoyl-[acyl-carrier protein] reductase I: CJ739_4051.
(13) Octanoyl-[acp] + Malonyl-[acyl-carrier protein] => 3-Oxodecanoyl-[acp]. Octanoyl-[acp] + Malonyl-[acyl-carrier protein] <=> 3-Oxodecanoyl-[acp] + CO2 + Acyl-carrier protein (R04960, EC 2.3.1.179). Catalysed by 3-oxoacyl-[acyl-carrier-protein] synthase II: CJ739_1650.
(14) 3-Oxodecanoyl-[acp] <=> (3R)-3-Hydroxydecanoyl-[acyl-carrier protein]. (3R)-3-Hydroxydecanoyl-[acyl-carrier protein] + NADP+ <=> 3-Oxodecanoyl-[acp] + NADPH (R04534, EC 1.1.1.100). Catalysed by 3-oxoacyl-[acyl-carrier protein] reductase: CJ739_3049, CJ739_3457, CJ739_786, CJ739_851.
(15) (3R)-3-Hydroxydecanoyl-[acyl-carrier protein] <=> trans-Dec-2-enoyl-[acp]. (3R)-3-Hydroxydecanoyl-[acyl-carrier protein] <=> trans-Dec-2-enoyl-[acp] + H2O (R04535, EC 4.2.1.59). Catalysed by UDP-3-O-[3-hydroxymyristoyl] N-acetylglucosamine deacetylase / 3-hydroxyacyl-[acyl-carrier-protein] dehydratase: CJ739_3462.
(16) trans-Dec-2-enoyl-[acp] <=> Decanoyl-[acp]. Decanoyl-[acp] + NAD+ <=> trans-Dec-2-enoyl-[acp] + NADH + H+ (R04961, EC 1.3.1.9). Catalysed by enoyl-[acyl-carrier protein] reductase I: CJ739_4051; enoyl-[acyl-carrier protein] reductase II: CJ739_3978. Alternatively: Decanoyl-[acp] + NADP+ <=> trans-Dec-2-enoyl-[acp] + NADPH + H+ (R04962, EC 1.3.1.10). Catalysed by enoyl-[acyl-carrier protein] reductase I: CJ739_4051.
(17) Decanoyl-[acp] + Malonyl-[acyl-carrier protein] => 3-Oxododecanoyl-[acp]. Decanoyl-[acp] + Malonyl-[acyl-carrier protein] <=> 3-Oxododecanoyl-[acp] + CO2 + Acyl-carrier protein (R04963, EC 2.3.1.179). Catalysed by 3-oxoacyl-[acyl-carrier-protein] synthase II: CJ739_1650.
(18) 3-Oxododecanoyl-[acp] <=> (3R)-3-Hydroxydodecanoyl-[acyl-carrier protein]. (3R)-3-Hydroxydodecanoyl-[acyl-carrier protein] + NADP+ <=> 3-Oxododecanoyl-[acp] + NADPH + H+ (R04964, EC 1.1.1.100). Catalysed by 3-oxoacyl-[acyl-carrier protein] reductase: CJ739_3049, CJ739_3457, CJ739_786, CJ739_851.
(19) (3R)-3-Hydroxydodecanoyl-[acyl-carrier protein] <=> trans-Dodec-2-enoyl-[acp]. (3R)-3-Hydroxydodecanoyl-[acyl-carrier protein] <=> trans-Dodec-2-enoyl-[acp] + H2O (R04965, EC 4.2.1.59). Catalysed by UDP-3-O-[3-hydroxymyristoyl] N-acetylglucosamine deacetylase / 3-hydroxyacyl-[acyl-carrier-protein] dehydratase: CJ739_3462.
(20) trans-Dodec-2-enoyl-[acp] <=> Dodecanoyl-[acyl-carrier protein]. Dodecanoyl-[acyl-carrier protein] + NAD+ <=> trans-Dodec-2-enoyl-[acp] + NADH + H+ (R04724, EC 1.3.1.9). Catalysed by enoyl-[acyl-carrier protein] reductase I: CJ739_4051; enoyl-[acyl-carrier protein] reductase II: CJ739_3978. Alternatively: Dodecanoyl-[acyl-carrier protein] + NADP+ <=> trans-Dodec-2-enoyl-[acp] + NADPH + H+ (R04725, EC 1.3.1.10). Catalysed by enoyl-[acyl-carrier protein] reductase I: CJ739_4051.
(21) Dodecanoyl-[acyl-carrier protein] + Malonyl-[acyl-carrier protein] => 3-Oxotetradecanoyl-[acp]. Dodecanoyl-[acyl-carrier protein] + Malonyl-[acyl-carrier protein] <=> 3-Oxotetradecanoyl-[acp] + CO2 + Acyl-carrier protein (R04726, EC 2.3.1.179). Catalysed by 3-oxoacyl-[acyl-carrier-protein] synthase II: CJ739_1650.
(22) 3-Oxotetradecanoyl-[acp] <=> (3R)-3-Hydroxytetradecanoyl-[acyl-carrier protein]. (3R)-3-Hydroxytetradecanoyl-[acyl-carrier protein] + NADP+ <=> 3-Oxotetradecanoyl-[acp] + NADPH + H+ (R04566, EC 1.1.1.100). Catalysed by 3-oxoacyl-[acyl-carrier protein] reductase: CJ739_3049, CJ739_3457, CJ739_786, CJ739_851.
(23) (3R)-3-Hydroxytetradecanoyl-[acyl-carrier protein] <=> trans-Tetradec-2-enoyl-[acp]. (3R)-3-Hydroxytetradecanoyl-[acyl-carrier protein] <=> trans-Tetradec-2-enoyl-[acp] + H2O (R04568, EC 4.2.1.59). Catalysed by UDP-3-O-[3-hydroxymyristoyl] N-acetylglucosamine deacetylase / 3-hydroxyacyl-[acyl-carrier-protein] dehydratase: CJ739_3462.
(24) trans-Tetradec-2-enoyl-[acp] <=> Tetradecanoyl-[acp]. Tetradecanoyl-[acp] + NAD+ <=> trans-Tetradec-2-enoyl-[acp] + NADH + H+ (R04966, EC 1.3.1.9). Catalysed by enoyl-[acyl-carrier protein] reductase I: CJ739_4051; enoyl-[acyl-carrier protein] reductase II: CJ739_3978. Alternatively: Tetradecanoyl-[acp] + NADP+ <=> trans-Tetradec-2-enoyl-[acp] + NADPH + H+ (R04967, EC 1.3.1.10). Catalysed by enoyl-[acyl-carrier protein] reductase I: CJ739_4051.
(25) Tetradecanoyl-[acp] + Malonyl-[acyl-carrier protein] => 3-Oxohexadecanoyl-[acp]. Tetradecanoyl-[acp] + Malonyl-[acyl-carrier protein] <=> 3-Oxohexadecanoyl-[acp] + CO2 + Acyl-carrier protein (R04968, EC 2.3.1.179). Catalysed by 3-oxoacyl-[acyl-carrier-protein] synthase II: CJ739_1650.
(26) 3-Oxohexadecanoyl-[acp] <=> (3R)-3-Hydroxypalmitoyl-[acyl-carrier protein]. (3R)-3-Hydroxypalmitoyl-[acyl-carrier protein] + NADP+ <=> 3-Oxohexadecanoyl-[acp] + NADPH + H+ (R04543, EC 1.1.1.100). Catalysed by 3-oxoacyl-[acyl-carrier protein] reductase: CJ739_3049, CJ739_3457, CJ739_786, CJ739_851.
(27) (3R)-3-Hydroxypalmitoyl-[acyl-carrier protein] <=> trans-Hexadec-2-enoyl-[acp]. (3R)-3-Hydroxypalmitoyl-[acyl-carrier protein] <=> trans-Hexadec-2-enoyl-[acp] + H2O (R04544, EC 4.2.1.59). Catalysed by UDP-3-O-[3-hydroxymyristoyl] N-acetylglucosamine deacetylase / 3-hydroxyacyl-[acyl-carrier-protein] dehydratase: CJ739_3462.
(28) trans-Hexadec-2-enoyl-[acp] <=> Hexadecanoyl-[acp]. Hexadecanoyl-[acp] + NAD+ <=> trans-Hexadec-2-enoyl-[acp] + NADH + H+ (R04969, EC 1.3.1.9). Catalysed by enoyl-[acyl-carrier protein] reductase I: CJ739_4051; enoyl-[acyl-carrier protein] reductase II: CJ739_3978. Alternatively: Hexadecanoyl-[acp] + NADP+ <=> trans-Hexadec-2-enoyl-[acp] + NADPH + H+ (R04970, EC 1.3.1.10). Catalysed by enoyl-[acyl-carrier protein] reductase I: CJ739_4051.

Fatty acid biosynthesis, initiation (module M00082, complete in this genome)
(1) Acetyl-CoA <=> Malonyl-CoA. ATP + Acetyl-CoA + HCO3- <=> ADP + Orthophosphate + Malonyl-CoA (R00742, EC 6.4.1.2). Catalysed by acetyl-CoA carboxylase, biotin carboxylase subunit: CJ739_1613; acetyl-CoA carboxylase carboxyl transferase subunit alpha: CJ739_44; acetyl-CoA carboxylase carboxyl transferase subunit beta: CJ739_577; acetyl-CoA carboxylase biotin carboxyl carrier protein: CJ739_1612.
(2) Malonyl-CoA => Malonyl-[acyl-carrier protein]. Malonyl-CoA + Acyl-carrier protein <=> CoA + Malonyl-[acyl-carrier protein] (R01626, EC 2.3.1.39). Catalysed by [acyl-carrier-protein] S-malonyltransferase: CJ739_2074.
(3) From the substrate of step 1: Acetyl-CoA => Acetyl-[acyl-carrier protein]. Reaction R01624. No gene is listed for this step.
(4) Acetyl-[acyl-carrier protein] + Malonyl-[acyl-carrier protein] => Acetoacetyl-[acp]. Reaction R04355 (CJ739_1650), as in step 1 of module M00083.
- Alternative to steps 3-4: Acetyl-CoA + Malonyl-[acyl-carrier protein] => Acetoacetyl-[acp]. Acetyl-CoA + Malonyl-[acyl-carrier protein] <=> Acetoacetyl-[acp] + CoA + CO2 (R10707, EC 2.3.1.180). Catalysed by 3-oxoacyl-[acyl-carrier-protein] synthase III: CJ739_1611, CJ739_2735, CJ739_838.

Further reactions
- Hexadecanoic acid => Palmitoyl-CoA. ATP + Hexadecanoic acid + CoA <=> AMP + Palmitoyl-CoA + Diphosphate (R01280, EC 6.2.1.3). Catalysed by long-chain-fatty-acid---CoA ligase: CJ739_406.
- Acyl-[acyl-carrier protein] + Malonyl-[acyl-carrier protein] => 3-Oxoacyl-[acyl-carrier protein]. Acyl-[acyl-carrier protein] + Malonyl-[acyl-carrier protein] <=> 3-Oxoacyl-[acyl-carrier protein] + CO2 + Acyl-carrier protein (R02768, EC 2.3.1.179). Catalysed by 3-oxoacyl-[acyl-carrier-protein] synthase II: CJ739_1650.
- 3-Oxoacyl-[acyl-carrier protein] <=> (3R)-3-Hydroxyacyl-[acyl-carrier protein]. (3R)-3-Hydroxyacyl-[acyl-carrier protein] + NADP+ <=> 3-Oxoacyl-[acyl-carrier protein] + NADPH + H+ (R02767, EC 1.1.1.100). Catalysed by 3-oxoacyl-[acyl-carrier protein] reductase: CJ739_3049, CJ739_3457, CJ739_786, CJ739_851.
- (3R)-3-Hydroxyacyl-[acyl-carrier protein] <=> trans-2,3-Dehydroacyl-[acyl-carrier protein]. (3R)-3-Hydroxyacyl-[acyl-carrier protein] <=> trans-2,3-Dehydroacyl-[acyl-carrier protein] + H2O (R10208, EC 4.2.1.59). Catalysed by UDP-3-O-[3-hydroxymyristoyl] N-acetylglucosamine deacetylase / 3-hydroxyacyl-[acyl-carrier-protein] dehydratase: CJ739_3462.
- trans-2,3-Dehydroacyl-[acyl-carrier protein] <=> Acyl-[acyl-carrier protein]. Acyl-[acyl-carrier protein] + NAD+ <=> trans-2,3-Dehydroacyl-[acyl-carrier protein] + NADH + H+ (R01403, EC 1.3.1.9). Catalysed by enoyl-[acyl-carrier protein] reductase I: CJ739_4051; enoyl-[acyl-carrier protein] reductase II: CJ739_3978.
- trans-2,3-Dehydroacyl-[acyl-carrier protein] <=> Acyl-[acyl-carrier protein]. Acyl-[acyl-carrier protein] + NADP+ <=> trans-2,3-Dehydroacyl-[acyl-carrier protein] + NADPH + H+ (R01404, EC 1.3.1.10). Catalysed by enoyl-[acyl-carrier protein] reductase I: CJ739_4051.
- Hexadecanoyl-[acp] + Malonyl-[acyl-carrier protein] => 3-Oxostearoyl-[acp]. Hexadecanoyl-[acp] + Malonyl-[acyl-carrier protein] <=> 3-Oxostearoyl-[acp] + Acyl-carrier protein + CO2 (R07762, EC 2.3.1.179). Catalysed by 3-oxoacyl-[acyl-carrier-protein] synthase II: CJ739_1650.
- 3-Oxostearoyl-[acp] <=> (3R)-3-Hydroxyoctadecanoyl-[acyl-carrier protein]. 3-Oxostearoyl-[acp] + NADPH + H+ <=> (3R)-3-Hydroxyoctadecanoyl-[acyl-carrier protein] + NADP+ (R07763, EC 1.1.1.100). Catalysed by 3-oxoacyl-[acyl-carrier protein] reductase: CJ739_3049, CJ739_3457, CJ739_786, CJ739_851.
- (2E)-Octadecenoyl-[acp] <=> Octadecanoyl-[acyl-carrier protein]. (2E)-Octadecenoyl-[acp] + NADH + H+ <=> Octadecanoyl-[acyl-carrier protein] + NAD+ (R07765, EC 1.3.1.9). Catalysed by enoyl-[acyl-carrier protein] reductase I: CJ739_4051; enoyl-[acyl-carrier protein] reductase II: CJ739_3978.
- Octadecanoyl-[acyl-carrier protein] => Oleoyl-[acyl-carrier protein]. Octadecanoyl-[acyl-carrier protein] + 2 Reduced ferredoxin + Oxygen + 2 H+ <=> Oleoyl-[acyl-carrier protein] + 2 Oxidized ferredoxin + 2 H2O (R03370, EC 1.14.19.2). Catalysed by acyl-[acyl-carrier protein] desaturase: CJ739_1383.
- Hexadecanoyl-[acp] => Hexadecenoyl-[acyl-carrier protein]. Hexadecanoyl-[acp] + 2 Reduced ferredoxin + Oxygen + 2 H+ <=> Hexadecenoyl-[acyl-carrier protein] + 2 Oxidized ferredoxin + 2 H2O (R08161, EC 1.14.19.2). Catalysed by acyl-[acyl-carrier protein] desaturase: CJ739_1383.
- Long-chain fatty acid => Long-chain acyl-CoA. ATP + Long-chain fatty acid + CoA <=> AMP + Diphosphate + Long-chain acyl-CoA (R00390, EC 6.2.1.3). Catalysed by long-chain-fatty-acid---CoA ligase: CJ739_406.

Other genes on the map
- CJ739_1651: Acyl carrier protein [K02078]

Modules complete in this genome
- beta-Oxidation, acyl-CoA synthesis (M00086)
- Fatty acid biosynthesis, initiation (M00082)
- Fatty acid biosynthesis, elongation (M00083)
